Lipid metabolism > sphingolipid biosynthesis > glycosylinositol phosphorylceramide (GIPC) biosynthesis > GIPC N-acetylglucosamine transferase (GINT1)
Phyllostachys edulis, MapMan bin assignment (PLAZA 5.0)

Identifier: 5.4.14.4
Parent bin: Lipid metabolism > sphingolipid biosynthesis > glycosylinositol phosphorylceramide (GIPC) biosynthesis

Genes assigned to this bin (4):
PH02Gene11952, PH02Gene12885, PH02Gene45203, PH02Gene48002
